Organism: Rhipicephalus pulchellus. Proteins placed by automatic annotation (unreviewed entries).

Sub-pathway: D-ribose 5-phosphate from D-ribulose 5-phosphate (non-oxidative stage)
Step 1 of 1: ribose-5-phosphate isomerase (EC 5.3.1.6). Genes: L7MGQ7
  aldehydo-D-ribose 5-phosphate = D-ribulose 5-phosphate [RHEA:14657]

Sub-pathway: D-ribulose 5-phosphate from D-glucose 6-phosphate (oxidative stage)
Step 1 of 3: glucose-6-phosphate dehydrogenase (NADP(+)) (EC 1.1.1.49); glucose-6-phosphate dehydrogenase [NAD(P)(+)] (EC 1.1.1.363). Genes: L7M760, L7MAE9
  D-glucose 6-phosphate + NADP(+) = 6-phospho-D-glucono-1,5-lactone + NADPH + H(+) [RHEA:15841]
Step 2 of 3: 6-phosphogluconolactonase (EC 3.1.1.31). Genes: L7LSE9, L7M3L3
  6-phospho-D-glucono-1,5-lactone + H2O = 6-phospho-D-gluconate + H(+) [RHEA:12556]
Step 3 of 3: phosphogluconate dehydrogenase (NADP(+)-dependent, decarboxylating) (EC 1.1.1.44). Genes: L7MMB5
  6-phospho-D-gluconate + NADP(+) = D-ribulose 5-phosphate + CO2 + NADPH [RHEA:10116]

Pathway: pentose phosphate pathway (carbohydrate degradation) in Rhipicephalus pulchellus.
